A KEGG organism pathway
Organism: Allorhizobium ampelinum (Prokaryotes > Bacteria > Alphaproteobacteria > Allorhizobium)
Derived from the reference map by orthology, which does not show that the pathway is active here.

## Reactions
di-trans,poly-cis-Undecaprenyl diphosphate => di-trans,poly-cis-Undecaprenyl phosphate. di-trans,poly-cis-Undecaprenyl diphosphate + H2O <=> di-trans,poly-cis-Undecaprenyl phosphate + Orthophosphate (R05627, EC 3.6.1.27). Catalysed by undecaprenyl-diphosphatase: Avi_1209, bacA (Avi_0342); undecaprenyl-diphosphatase: Avi_2570.

The pathway described above: Teichoic acid biosynthesis - Allorhizobium ampelinum
KEGG pathway avi00552
Class: Metabolism > Glycan biosynthesis and metabolism
